MapMan bin: External stimuli response > toxic compounds > arsenic > arsenate reductase *(HAC1)
Species: Solanum tuberosum
Database: MapMan bin assignment (Mercator4 v7, UniTato)
Identifier: 26.8.2.2
Parent bin: External stimuli response > toxic compounds > arsenic

Genes assigned to this bin (1):
- Soltu.DM.02G023690
